DTTP biosynthesis in Buteo japonicus

Class: Pyrimidine metabolism. Proteins placed by automatic annotation (unreviewed entries).

Member: thymidylate synthase (EC 2.1.1.45). Genes: ENSBJAG00000000621.1 (A0A8B9YYP4)
  dUMP + (6R)-5,10-methylene-5,6,7,8-tetrahydrofolate = 7,8-dihydrofolate + dTMP [RHEA:12104]
